Galactose metabolism in Slackia faecicanis

Class: Carbohydrate metabolism. Proteins placed by automatic annotation (unreviewed entries).

Member: UDP-glucose 4-epimerase (EC 5.1.3.2). Genes: galE (DMP07_08260, A0A3N0ADV2)
  UDP-alpha-D-glucose = UDP-alpha-D-galactose [RHEA:22168]
